MapMan bin: Multi-process regulation > SnRK1-kinase regulatory system > SnRK1 protein kinase complex > regulatory subunit gamma
Species: Helianthus annuus
Database: MapMan bin assignment (PLAZA 5.0)
Identifier: 27.3.1.3
Parent bin: Multi-process regulation > SnRK1-kinase regulatory system > SnRK1 protein kinase complex

Genes assigned to this bin (5):
- HanXRQChr09g0273111
- HanXRQChr08g0236781
- HanXRQChr17g0544801
- HanXRQChr05g0155061
- HanXRQChr10g0305051
